Organism: Rattus norvegicus (translated from human by orthology)

Regulation collected from pathway and interaction resources:
1. Mapk6 (Mitogen-activated protein kinase 6) activates [this gene product] [HINT, HPRD, HuRI, IntAct, Lit-BM-17, REACH, SIGNOR, SPIKE, Sparser, iPTMnet; PMID 26972000, 32707033, 33961781, 18720373, 20936779, 21900206, 25416956, 32296183, 23602568, 20734105, 28241849, 31930160]
2. A6JJR8 activates [this gene product] [ACSN, Cui2007, HPRD, HPRD-phos, InnateDB, KEGG, Kinexus, NCI-PID, PhosphoNetworks, PhosphoPoint, PhosphoSite, SIGNOR, SPIKE, SignaLink3, Wang, iPTMnet, phosphoELM; PMID 11274345, 12738796, 15187187, 18039929, 18669648, 9628874, 11157753, 20936779, 18988627, 23331499]
3. Mapk11 activates [this gene product] [ACSN, HPRD, HPRD-phos, InnateDB, NCI-PID, PhosphoNetworks, PhosphoPoint, PhosphoSite, SIGNOR, Wang, dbPTM, iPTMnet, phosphoELM; PMID 11274345, 12738796, 15187187, 18039929, 18669648, 9628874, 23180781, 23331499, 19690332]
4. A6KRD4 activates [this gene product] [HINT, HPRD, Lit-BM-17, REACH, SIGNOR, iPTMnet; PMID 21675959, 32707033, 33961781, 18720373, 23602568, 20734105]
5. A6JJS2 activates [this gene product] [ACSN, HPRD, InnateDB, Wang, iPTMnet; PMID 11274345, 12738796, 15187187, 18039929, 9628874]
6. Mapk12 (Mitogen-activated protein kinase 12) activates [this gene product] [ACSN, HPRD, InnateDB, Wang, iPTMnet; PMID 11274345, 12738796, 15187187, 18039929, 9628874]
7. D4A5V8 acts on [this gene product] [HPRD, PhosphoNetworks, PhosphoPoint, PhosphoSite, iPTMnet, phosphoELM; PMID 9628874, 17254968, 20734105]
8. Mapk1 activates [this gene product] [HPRD, Kinexus, PhosphoNetworks, PhosphoPoint, PhosphoSite, SIGNOR, iPTMnet, phosphoELM; PMID 9628874, 21666810]
9. A0A0G2K920 activates [this gene product] [REACH, SIGNOR; PMID 35064619]
10. Eef2k (Eukaryotic elongation factor 2 kinase) acts on [this gene product] [HPRD, PhosphoPoint, SIGNOR; PMID 12171600]
11. Mapk8 acts on [this gene product] [Kinexus; PMID 9628874]
12. Src (Proto-oncogene tyrosine-protein kinase Src) activates [this gene product] [REACH, SIGNOR, Sparser; PMID 26042227]
13. Signalling regulators without a cited paper, each acts on [this gene product]: Prkaca [PhosphoSite, Reactome, iPTMnet]
14. E2f4 regulates transcription of [this gene product] [HTRIdb; PMID 17531812]

Target: Mapkapk5
Identifier: F1LN87